Digital Arthropathy-Brachydactyly, Familial
Mus musculus, Rat Genome Database disease ontology annotations

Identifier: DOID:9006934
Synonyms: FDAB
Parent terms: is a brachydactyly; is a osteoarthritis
Evidence codes: ISO sequence orthology

Genes annotated directly (1):
- Trpv4 (transient receptor potential cation channel, subfamily V, member 4): ISO from CTD; ISO from OMIM; ISO from ClinVar PMID:25741868
